Phosphatidylglycerol biosynthesis in Kangiella geojedonensis

Class: Phospholipid metabolism. Proteins placed by automatic annotation (unreviewed entries).

Sub-pathway: phosphatidylglycerol from CDP-diacylglycerol
Step 2 of 2: phosphatidylglycerophosphatase (EC 3.1.3.27). Genes: TQ33_1886 (A0A0F6RDE4)
  a 1,2-diacyl-sn-glycero-3-phospho-(1'-sn-glycero-3'-phosphate) + H2O = a 1,2-diacyl-sn-glycero-3-phospho-(1'-sn-glycerol) + phosphate [RHEA:33751]
